Pathway: Pentose phosphate pathway - Janibacter limosus
KEGG pathway jli00030
Organism: Janibacter limosus (Prokaryotes > Bacteria > Actinomycetota > Janibacter)
Genes are placed on KEGG's reference pathway by orthology. The organism may not use every step.
Only part of this genome's gene assignments is listed here.
Class: Metabolism > Carbohydrate metabolism

[Pentose phosphate pathway (Pentose phosphate cycle) (module M00004, complete in this genome)]
(1) beta-D-Glucose 6-phosphate => D-Glucono-1,5-lactone 6-phosphate. beta-D-Glucose 6-phosphate + NADP+ <=> D-Glucono-1,5-lactone 6-phosphate + NADPH + H+ (R02736, EC 1.1.1.363, 1.1.1.49). Catalysed by glucose-6-phosphate 1-dehydrogenase: EXU32_06090. Alternatively: beta-D-Glucose 6-phosphate + NAD+ <=> D-Glucono-1,5-lactone 6-phosphate + NADH + H+ (R10907, EC 1.1.1.363, 1.1.1.388). Catalysed by glucose-6-phosphate 1-dehydrogenase: EXU32_06090; NAD+ dependent glucose-6-phosphate dehydrogenase: EXU32_08155.
(2) D-Glucono-1,5-lactone 6-phosphate => 6-Phospho-D-gluconate. D-Glucono-1,5-lactone 6-phosphate + H2O <=> 6-Phospho-D-gluconate (R02035, EC 3.1.1.31). Catalysed by 6-phosphogluconolactonase: pgl (EXU32_06080).
(3) 6-Phospho-D-gluconate => D-Ribulose 5-phosphate. 6-Phospho-D-gluconate + NADP+ <=> D-Ribulose 5-phosphate + CO2 + NADPH + H+ (R01528, EC 1.1.1.44). Catalysed by 6-phosphogluconate dehydrogenase: gnd (EXU32_15450). Alternatively: 6-Phospho-D-gluconate + NAD+ <=> D-Ribulose 5-phosphate + CO2 + NADH + H+ (R10221, EC 1.1.1.343). Catalysed by 6-phosphogluconate dehydrogenase: gnd.
(4) D-Ribulose 5-phosphate <=> D-Xylulose 5-phosphate (R01529, EC 5.1.3.1). Catalysed by ribulose-phosphate 3-epimerase: rpe (EXU32_05705).
(5) From the product of step 3: D-Ribulose 5-phosphate <=> D-Ribose 5-phosphate. D-Ribose 5-phosphate <=> D-Ribulose 5-phosphate (R01056, EC 5.3.1.6). Catalysed by ribose 5-phosphate isomerase B: EXU32_03955.
(6) D-Ribose 5-phosphate + D-Xylulose 5-phosphate <=> Sedoheptulose 7-phosphate + D-Glyceraldehyde 3-phosphate. Sedoheptulose 7-phosphate + D-Glyceraldehyde 3-phosphate <=> D-Ribose 5-phosphate + D-Xylulose 5-phosphate (R01641, EC 2.2.1.1). Catalysed by transketolase: EXU32_06105.
(7) Sedoheptulose 7-phosphate + D-Glyceraldehyde 3-phosphate <=> D-Erythrose 4-phosphate + D-Fructose 6-phosphate (R08575, EC 2.2.1.2). Catalysed by transaldolase: tal (EXU32_06100).
(8) D-Erythrose 4-phosphate + D-Xylulose 5-phosphate <=> D-Fructose 6-phosphate + D-Glyceraldehyde 3-phosphate. D-Fructose 6-phosphate + D-Glyceraldehyde 3-phosphate <=> D-Erythrose 4-phosphate + D-Xylulose 5-phosphate (R01067, EC 2.2.1.1). Catalysed by transketolase: EXU32_06105.
(9) D-Fructose 6-phosphate <=> alpha-D-Glucose 6-phosphate. alpha-D-Glucose 6-phosphate <=> D-Fructose 6-phosphate (R13199, EC 5.3.1.9). Catalysed by glucose-6-phosphate isomerase: EXU32_06095.
(10) alpha-D-Glucose 6-phosphate <=> beta-D-Glucose 6-phosphate (R02739, EC 5.3.1.9). Catalysed by glucose-6-phosphate isomerase: EXU32_06095.

[Further reactions]
* D-Fructose 1,6-bisphosphate <=> D-Glyceraldehyde 3-phosphate. D-Fructose 1,6-bisphosphate <=> Glycerone phosphate + D-Glyceraldehyde 3-phosphate (R01068, EC 4.1.2.13). Catalysed by fructose-bisphosphate aldolase, class II: fbaA (EXU32_14260).
* D-Ribose 5-phosphate <=> 5-Phospho-alpha-D-ribose 1-diphosphate. ATP + D-Ribose 5-phosphate <=> AMP + 5-Phospho-alpha-D-ribose 1-diphosphate (R01049, EC 2.7.6.1). Catalysed by ribose-phosphate pyrophosphokinase: EXU32_02100.
* D-Fructose 6-phosphate <=> D-Fructose 1,6-bisphosphate. Diphosphate + D-Fructose 6-phosphate <=> Orthophosphate + D-Fructose 1,6-bisphosphate (R00764, EC 2.7.1.90). Catalysed by diphosphate-dependent phosphofructokinase: EXU32_01200.
* D-Fructose 1,6-bisphosphate => D-Fructose 6-phosphate. D-Fructose 1,6-bisphosphate + H2O <=> D-Fructose 6-phosphate + Orthophosphate (R00762, EC 3.1.3.11). Catalysed by fructose-1,6-bisphosphatase II: glpX (EXU32_11830).
* alpha-D-Glucose 6-phosphate <=> beta-D-Fructose 6-phosphate (R02740, EC 5.3.1.9). Catalysed by glucose-6-phosphate isomerase: EXU32_06095.
* D-Gluconic acid => 6-Phospho-D-gluconate. ATP + D-Gluconic acid <=> ADP + 6-Phospho-D-gluconate (R01737, EC 2.7.1.12). Catalysed by gluconokinase: EXU32_14395.
* alpha-D-Ribose 1-phosphate <=> D-Ribose 5-phosphate (R01057, EC 5.4.2.2). Catalysed by phosphoglucomutase: EXU32_00575.
* 2-Deoxy-D-ribose 5-phosphate <=> D-Glyceraldehyde 3-phosphate. 2-Deoxy-D-ribose 5-phosphate <=> D-Glyceraldehyde 3-phosphate + Acetaldehyde (R01066, EC 4.1.2.4). Catalysed by deoxyribose-phosphate aldolase: deoC (EXU32_02875).

[Modules complete in this genome]
* Pentose phosphate pathway (Pentose phosphate cycle) (M00004)
* PRPP biosynthesis, ribose-5P => PRPP (M00005)
* Pentose phosphate pathway, oxidative phase, glucose-6P => ribulose-5P (M00006)
* Pentose phosphate pathway, non-oxidative phase, fructose-6P => ribose-5P (M00007)
